Organism: Cucumis sativus L.
Source: MapMan bin assignment (PLAZA 5.0)

De novo biosynthesis (10):
CsaV3_1G039280 CsaV3_3G004920 CsaV3_3G041260 CsaV3_5G020740 CsaV3_5G024820 CsaV3_5G029640 CsaV3_6G053210 CsaV3_7G021350 CsaV3_7G023220 CsaV3_7G029810

Salvage pathway (3):
CsaV3_3G020520, CsaV3_4G025430, CsaV3_7G021480

Phosphotransfers (4):
CsaV3_3G010330, CsaV3_6G006570, CsaV3_3G016250, CsaV3_6G041780

Catabolism (11):
CsaV3_1G007330, CsaV3_1G040320, CsaV3_1G043140, CsaV3_3G033240, CsaV3_4G004900, CsaV3_4G026970, CsaV3_5G035170, CsaV3_6G038890, CsaV3_7G006870, CsaV3_7G023300, CsaV3_UNG183400

MapMan bin: Nucleotide metabolism > pyrimidines
Identifier: 6.2
Parent bin: Nucleotide metabolism
Child terms with annotated genes: Nucleotide metabolism > pyrimidines > de novo biosynthesis (10); Nucleotide metabolism > pyrimidines > salvage pathway (3); Nucleotide metabolism > pyrimidines > phosphotransfers (4); Nucleotide metabolism > pyrimidines > catabolism (11)
